A KEGG organism pathway
Organism: Levilactobacillus brevis ATCC 367 (Prokaryotes > Bacteria > Bacilli > Levilactobacillus)
Derived from the reference map by orthology, which does not show that the pathway is active here.

Reactions
* Daidzin => Daidzein. Daidzin + H2O <=> Daidzein + beta-D-Glucose (R13051, EC 3.2.1.21). Catalysed by beta-glucosidase: LVIS_1961.
* Genistin => Genistein. Genistin + H2O <=> Genistein + beta-D-Glucose (R13052, EC 3.2.1.21). Catalysed by beta-glucosidase: LVIS_1961.
* Isoquercitrin => Quercetin. Isoquercitrin + H2O <=> Quercetin + beta-D-Glucose (R13065, EC 3.2.1.21). Catalysed by beta-glucosidase: LVIS_1961.
* Naringenin 7-O-beta-D-glucoside => Naringenin. Naringenin 7-O-beta-D-glucoside + H2O <=> Naringenin + beta-D-Glucose (R13081, EC 3.2.1.21). Catalysed by beta-glucosidase: LVIS_1961.

Name of this pathway: Degradation of flavonoids - Levilactobacillus brevis ATCC 367
KEGG pathway lbr00946
Class: Metabolism > Biosynthesis of other secondary metabolites
